Organism: Ceratophyllum demersum
Source: MapMan bin assignment (PLAZA 5.0)

Genes assigned to this bin (1):
- CDE04G3399

MapMan bin: Cell cycle organisation > mitosis and meiosis > metaphase to anaphase transition > Anaphase-Promoting Complex/Cyclosome (APC/C)-dependent ubiquitination > APC/C E3 ubiquitin protein ligase complex > catalytic core subcomplex > component APC10
Identifier: 13.3.3.1.1.3.2
Parent bin: Cell cycle organisation > mitosis and meiosis > metaphase to anaphase transition > Anaphase-Promoting Complex/Cyclosome (APC/C)-dependent ubiquitination > APC/C E3 ubiquitin protein ligase complex > catalytic core subcomplex
